# A0A8I5ZZT0
Organism: Rattus norvegicus (translated from human by orthology)
Evidence: text mining, prediction, high-throughput screens or automatic expansion of pathway diagrams; not curated as such by hand
Identifier: A0A8I5ZZT0

Text-mined or predicted regulation:
1. Transcription factors without a cited paper, each regulates transcription of A0A8I5ZZT0: A0A8I5ZMQ8, Egr1, Esr1, Fos, Foxa1, Gata3, Hnf4a, Tfap2c [PAZAR, DoRothEA confidence D]; Mbd2 [ReMap, DoRothEA confidence D]